phospholipid remodeling (phosphatidate, yeast)

Organism: Glycine max
Source: SoyCyc table of 20230103 (computationally predicted pathway/genome database)

Identifier: PWY-7417
Pathway class: Phospholipid Biosynthesis
Linked pathways: bisoleoyl phosphatidate -> superpathway phosphatidate biosynthesis (yeast) -> diacylglycerol and triacylglycerol biosynthesis
Evidence in the reference record: experimental
References: PMID 22345606, 14321173, 31173, 14413818, 17726007, 16339082, 20332534, 22090344, 19608739, 7871882, 16135509, 16267052, 20016004, 8408076, 1767529

Summary (from the reference record of this pathway):
The homeostasis of glycerophospholipids constitutes an indispensable element for buildup, maintenance and component dynamics of cell membranes in all organisms. The many different phospholipid molecular species found in yeast basically vary in their composition of fatty acids esterified to the sn-1 and sn-2 position of a phosphorylated glycerol and a head group which can either be a choline, ethanolamine, L-serine, myo-inositol or the one phospholipid without a head group, i.e. phosphatidate (for example 1-18:1-2-18:1-phosphatidylethanolamine) [PMID 14321173, 22345606]. After the de novo synthesis of phospholipids in the Kennedy pathway (see diacylglycerol and triacylglycerol biosynthesis, phosphatidylcholine biosynthesis I) glycerophospholipids can be degraded (see triacylglycerol degradation, phospholipids degradation) and remodeled (this pathway; see also phospholipid remodeling (phosphatidylethanolamine) and phospholipid remodeling (phosphatidate, yeast)). The latter has been proposed by William E.M. Lands [PMID 14413818] who describes in the eponymous 'Lands cycle' a de-acylation-re-acylation process of phospholipids typically characterized by saturated acyl chains at the sn-1 and unsaturated acyl chains at the sn-2 position [PMID 7871882].

This remodeling process starts with the de-acylation at the sn-2 position of phospholipids catalyzed by phospholipases (e.g. phospholipase A2) generating the corresponding lyso-phospholipids. The resulting lyso-phospholipids represent the substrates for acyl-CoA dependent lyso-phospholipid acyltransferases or phospholipid transacylases which can re-acylate the sn-2 position. Generally, the Lands cycle constitutes an exchange of fatty acids at the sn-2 position which is an substantial factor in the maintenance of the homeostasis of phospholipids [PMID 17010666]. This de- and re-acylation process translates into many physiological functions, for example increasing membrane fluidity through a higher percentage of unsaturated acyl chains, re-esterification of exogenous lyso-phospholipids [PMID 17726007], buffering excess toxic fatty acids [PMID 22090344, 19608739] and maintenance of the intrinsic membrane curvature necessary to preserve membrane integrity [PMID 16339082, 31173].

Phosphatidate (PA) is a central metabolite for the biosynthesis of major phospholipids such as phosphatidylcholine (PC), phosphatidylethanolamine (PE), phosphatidylserine (PS) and phosphatidylinositol (PI) because they are synthesized through the metabolization of PA via the CDP-diacylglycerol pathway (see CDP-diacylglycerol biosynthesis I) [PMID 20332534]. It is not unexpected therefore that many of the lyso-phospholipid acyltransferases accept lyso-phosphatidate, e.g. 1-oleoyl-sn-glycerol 3-phosphate as substrate and re-esterify it to the corresponding phosphatidate molecular species, e.g. bisoleoyl phosphatidate with varying efficiency. Besides the triacylglycerol lipases TGL4p [PMID 16135509, 16267052, 20332534] and TGL5p [PMID 16135509, 20016004] which also demonstrated oleoyl-CoA:lysophosphatidate acyltransferase (LPAT) activity the major LPATs in Saccharomyces cerevisiae are SLC1p [PMID 8408076, 1767529] and LOA1p [PMID 22090344] which have both a dual location at the endoplasmatic reticulum and lipid droplets in the yeast cell. The reverse reaction, i.e. deacylation of phosphatidate by a phospholipase A2 activity as shown for TGL4p is possible but remains to be shown.

Reaction steps:
1. 1-oleoyl-sn-glycerol 3-phosphate + oleoyl-CoA => bisoleoyl phosphatidate + coenzyme A (EC 2.3.1.51; RXN-15043)
   enzyme: 1-acylglycerol-3-phosphate O-acyltransferase, encoded by Glyma.19G142500, Glyma.03G139700, Glyma.06G220300, Glyma.06G026500, Glyma.14G077500, Glyma.14G216800, Glyma.11G120600, Glyma.15G034100, Glyma.10G095500, Glyma.12G163500, Glyma.12G045700, Glyma.02G181300, Glyma.17G248200, Glyma.17G255400, Glyma.04G026500
   follows step 2
2. bisoleoyl phosphatidate + H2O => 1-oleoyl-sn-glycerol 3-phosphate + oleate + H+ (EC 3.1.1.4; RXN-15068)
   no enzyme is linked to this step in the database

Genes (15): Glyma.19G142500, Glyma.03G139700, Glyma.06G220300, Glyma.06G026500, Glyma.14G077500, Glyma.14G216800, Glyma.11G120600, Glyma.15G034100, Glyma.10G095500, Glyma.12G163500, Glyma.12G045700, Glyma.02G181300, Glyma.17G248200, Glyma.17G255400, Glyma.04G026500
